Organism: Brachypodium distachyon
Source: MapMan bin assignment (PLAZA 5.0)

Genes assigned to this bin (4):
- LOC100824120 (chlorophyllase-1)
- LOC100833871 (chlorophyllase-1)
- LOC100835336 (chlorophyllase type 0)
- LOC100839712 (chlorophyllase-2, chloroplastic)

MapMan bin: Coenzyme metabolism > chlorophyll metabolism > chlorophyll catabolism > chlorophyllase (CLH)
Identifier: 7.13.2.1
Parent bin: Coenzyme metabolism > chlorophyll metabolism > chlorophyll catabolism
